# Lysine biosynthesis - Enterobacteriaceae endosymbiont of Plateumaris pusilla
KEGG pathway eep00300
Organism: Enterobacteriaceae endosymbiont of Plateumaris pusilla (Prokaryotes > Bacteria > Enterobacteria > unclassified Enterobacteriaceae)
The steps and any description are KEGG's general ones. This genome's genes are matched to them by orthology.
Class: Metabolism > Amino acid metabolism

Lysine biosynthesis, succinyl-DAP pathway, aspartate => lysine (module M00016, partly present)
1) L-Aspartate => 4-Phospho-L-aspartate. ATP + L-Aspartate <=> ADP + 4-Phospho-L-aspartate (R00480, EC 2.7.2.4). Catalysed by bifunctional aspartokinase / homoserine dehydrogenase 1: thrA (GJT83_02040).
2) 4-Phospho-L-aspartate => L-Aspartate 4-semialdehyde. L-Aspartate 4-semialdehyde + Orthophosphate + NADP+ <=> 4-Phospho-L-aspartate + NADPH + H+ (R02291, EC 1.2.1.11). Catalysed by aspartate-semialdehyde dehydrogenase: asd (GJT83_01785).
3) L-Aspartate 4-semialdehyde => (2S,4S)-4-Hydroxy-2,3,4,5-tetrahydrodipicolinate. L-Aspartate 4-semialdehyde + Pyruvate <=> (2S,4S)-4-Hydroxy-2,3,4,5-tetrahydrodipicolinate + H2O (R10147, EC 4.3.3.7). Catalysed by 4-hydroxy-tetrahydrodipicolinate synthase: dapA (GJT83_00295).
4) (2S,4S)-4-Hydroxy-2,3,4,5-tetrahydrodipicolinate => 2,3,4,5-Tetrahydrodipicolinate. 2,3,4,5-Tetrahydrodipicolinate + NAD+ + H2O <=> (2S,4S)-4-Hydroxy-2,3,4,5-tetrahydrodipicolinate + NADH + H+ (R04198, EC 1.17.1.8). Catalysed by 4-hydroxy-tetrahydrodipicolinate reductase: dapB (GJT83_00325). Alternatively: 2,3,4,5-Tetrahydrodipicolinate + NADP+ + H2O <=> (2S,4S)-4-Hydroxy-2,3,4,5-tetrahydrodipicolinate + NADPH + H+ (R04199, EC 1.17.1.8). Catalysed by 4-hydroxy-tetrahydrodipicolinate reductase: dapB.
5) 2,3,4,5-Tetrahydrodipicolinate => N-Succinyl-2-L-amino-6-oxoheptanedioate. Succinyl-CoA + 2,3,4,5-Tetrahydrodipicolinate + H2O <=> CoA + N-Succinyl-2-L-amino-6-oxoheptanedioate (R04365, EC 2.3.1.117). Catalysed by 2,3,4,5-tetrahydropyridine-2,6-dicarboxylate N-succinyltransferase: dapD (GJT83_00200).
6) N-Succinyl-2-L-amino-6-oxoheptanedioate <=> N-Succinyl-LL-2,6-diaminoheptanedioate. Reaction R04475. No gene is listed for this step.
7) N-Succinyl-LL-2,6-diaminoheptanedioate => LL-2,6-Diaminoheptanedioate. N-Succinyl-LL-2,6-diaminoheptanedioate + H2O <=> Succinate + LL-2,6-Diaminoheptanedioate (R02734, EC 3.5.1.18). Catalysed by succinyl-diaminopimelate desuccinylase: dapE (GJT83_01135).
8) LL-2,6-Diaminoheptanedioate <=> meso-2,6-Diaminoheptanedioate (R02735, EC 5.1.1.7). Catalysed by diaminopimelate epimerase: dapF (GJT83_01070).
9) meso-2,6-Diaminoheptanedioate => L-Lysine. meso-2,6-Diaminoheptanedioate <=> L-Lysine + CO2 (R00451, EC 4.1.1.20). Catalysed by diaminopimelate decarboxylase: lysA (GJT83_02250).

Further reactions
meso-2,6-Diaminoheptanedioate => UDP-N-acetylmuramoyl-L-alanyl-gamma-D-glutamyl-meso-2,6-diaminopimelate. ATP + UDP-N-acetylmuramoyl-L-alanyl-D-glutamate + meso-2,6-Diaminoheptanedioate <=> ADP + Orthophosphate + UDP-N-acetylmuramoyl-L-alanyl-gamma-D-glutamyl-meso-2,6-diaminopimelate (R02788, EC 6.3.2.13). Catalysed by UDP-N-acetylmuramoyl-L-alanyl-D-glutamate--2,6-diaminopimelate ligase: murE (GJT83_00720).
UDP-N-acetylmuramoyl-L-alanyl-gamma-D-glutamyl-meso-2,6-diaminopimelate => UDP-N-acetylmuramoyl-L-alanyl-D-glutamyl-6-carboxy-L-lysyl-D-alanyl-D-alanine. ATP + UDP-N-acetylmuramoyl-L-alanyl-gamma-D-glutamyl-meso-2,6-diaminopimelate + D-Alanyl-D-alanine <=> ADP + Orthophosphate + UDP-N-acetylmuramoyl-L-alanyl-D-glutamyl-6-carboxy-L-lysyl-D-alanyl-D-alanine (R04617, EC 6.3.2.10). Catalysed by UDP-N-acetylmuramoyl-tripeptide--D-alanyl-D-alanine ligase: murF (GJT83_00725).
L-Homoserine <=> L-Aspartate 4-semialdehyde. L-Homoserine + NAD+ <=> L-Aspartate 4-semialdehyde + NADH + H+ (R01773, EC 1.1.1.3). Catalysed by bifunctional aspartokinase / homoserine dehydrogenase 1: thrA.
L-Homoserine <=> L-Aspartate 4-semialdehyde. L-Homoserine + NADP+ <=> L-Aspartate 4-semialdehyde + NADPH + H+ (R01775, EC 1.1.1.3). Catalysed by bifunctional aspartokinase / homoserine dehydrogenase 1: thrA.
